One subsystem of AGORA2 Propionibacterium avidum ATCC 25577, a genome-scale metabolic model of Propionibacterium avidum ATCC 25577, version 2.01: 8 reactions and 15 genes.
Reactions are grouped by the subsystem they have in other AGORA2 strains.

1. D-Glutamate hydro-lyase (cyclizing)
   D-Glutamate ⇌ 5-Oxo-D-proline + H2O  (cytoplasm)
   Genes: HMPREF9153_RS04340 or WP_004809749.1

2. glutamate racemase, EC 5.1.1.3
   D-Glutamate ⇌ L-glutamate  (cytoplasm)
   Genes: 997355.3.278.peg
   MetaNetX MNXR31606

3. ATP:L-glutamate 1-phosphotransferase
   ATP + L-glutamate + H+ ⇌ ADP + L-Glutamyl 1-phosphate  (cytoplasm)
   Genes: WP_036980172.1 or WP_004810696.1 or HMPREF9153_RS10210

4. Glutamine Synthetase, EC 6.3.1.2
   ATP + L-glutamate + Ammonium → ADP + L-glutamine + H+ + phosphate  (cytoplasm)
   Genes: 997355.3.2211_18.peg or 997355.3.2219_18.peg
   Rhea 16172; KEGG R00253; MetaNetX MNXR100024

5. L-Glutamate:NADP+ oxidoreductase (transaminating), EC 1.4.1.13
   2 L-glutamate + NADP+ ⇌ 2-Oxoglutarate + L-glutamine + H+ + NADPH  (cytoplasm)
   Genes: HMPREF9153_RS08785 and HMPREF9153_RS08780
   MetaNetX MNXR31609

6. glutamate dehydrogenase (NADP), EC 1.4.1.4
   L-glutamate + H2O + NADP+ ⇌ 2-Oxoglutarate + H+ + NADPH + Ammonium  (cytoplasm)
   Genes: 997355.3.138_8.peg
   MetaNetX MNXR82980

7. glutamate synthase (NADH2), EC 1.4.1.13
   2-Oxoglutarate + L-glutamine + H+ + NADH → 2 L-glutamate + NAD+  (cytoplasm)
   Genes: 997355.3.1174_2.peg or 997355.3.1787_2.peg or 997355.3.1788_1.peg
   MetaNetX MNXR31608

8. glutamate dehydrogenase (NAD), EC 1.4.1.4
   L-glutamate + H2O + NAD+ → 2-Oxoglutarate + H+ + NADH + Ammonium  (cytoplasm)
   Genes: 997355.3.1617_7.peg
   MetaNetX MNXR82979

Genes: WP_036980172.1, WP_004810696.1, HMPREF9153_RS10210, 997355.3.2211_18.peg, 997355.3.2219_18.peg, 997355.3.1617_7.peg, 997355.3.138_8.peg, HMPREF9153_RS04340, WP_004809749.1, HMPREF9153_RS08785, HMPREF9153_RS08780, 997355.3.278.peg, 997355.3.1174_2.peg, 997355.3.1787_2.peg, 997355.3.1788_1.peg

Subsystem: Glutamate metabolism